L-histidine biosynthesis in Flavobacterium xanthum

Class: Amino-acid biosynthesis. Proteins placed by automatic annotation (unreviewed entries).

Sub-pathway: L-histidine from 5-phospho-alpha-D-ribose 1-diphosphate
Step 1 of 9: ATP phosphoribosyltransferase (EC 2.4.2.17). Genes: hisG (SAMN05443669_100299, A0A1M6XZX0)
  1-(5-phospho-beta-D-ribosyl)-ATP + diphosphate = 5-phospho-alpha-D-ribose 1-diphosphate + ATP [RHEA:18473]
Step 3 of 9: phosphoribosyl-AMP cyclohydrolase (EC 3.5.4.19); phosphoribosyl-ATP diphosphatase (EC 3.6.1.31). Genes: hisI (SAMN05443669_100292, A0A1M6XZ77)
  1-(5-phospho-beta-D-ribosyl)-5'-AMP + H2O = 1-(5-phospho-beta-D-ribosyl)-5-[(5-phospho-beta-D-ribosylamino)methylideneamino]imidazole-4-carboxamide [RHEA:20049]
  1-(5-phospho-beta-D-ribosyl)-ATP + H2O = 1-(5-phospho-beta-D-ribosyl)-5'-AMP + diphosphate + H(+) [RHEA:22828]
Step 4 of 9: 1-(5-phosphoribosyl)-5-[(5-phosphoribosylamino)methylideneamino]imidazole-4-carboxamide isomerase (EC 5.3.1.16). Genes: hisA (SAMN05443669_100294, A0A1M6XZK1)
  1-(5-phospho-beta-D-ribosyl)-5-[(5-phospho-beta-D-ribosylamino)methylideneamino]imidazole-4-carboxamide = 5-[(5-phospho-1-deoxy-D-ribulos-1-ylimino)methylamino]-1-(5-phospho-beta-D-ribosyl)imidazole-4-carboxamide [RHEA:15469]
Step 5 of 9: imidazole glycerol-phosphate synthase (EC 4.3.2.10). Genes: hisF (SAMN05443669_100293, A0A1M6XYV9)
  5-[(5-phospho-1-deoxy-D-ribulos-1-ylimino)methylamino]-1-(5-phospho-beta-D-ribosyl)imidazole-4-carboxamide + L-glutamine = D-erythro-1-(imidazol-4-yl)glycerol 3-phosphate + 5-amino-1-(5-phospho-beta-D-ribosyl)imidazole-4-carboxamide + L-glutamate + H(+) [RHEA:24793]
Step 5 of 9: imidazole glycerol-phosphate synthase (EC 4.3.2.10); glutaminase (EC 3.5.1.2). Genes: hisH (SAMN05443669_100295, A0A1M6XZ32)
  5-[(5-phospho-1-deoxy-D-ribulos-1-ylimino)methylamino]-1-(5-phospho-beta-D-ribosyl)imidazole-4-carboxamide + L-glutamine = D-erythro-1-(imidazol-4-yl)glycerol 3-phosphate + 5-amino-1-(5-phospho-beta-D-ribosyl)imidazole-4-carboxamide + L-glutamate + H(+) [RHEA:24793]
  L-glutamine + H2O = L-glutamate + NH4(+) [RHEA:15889]
Step 6 of 9: imidazoleglycerol-phosphate dehydratase (EC 4.2.1.19); histidinol-phosphatase (EC 3.1.3.15). Genes: hisB (SAMN05443669_100296, A0A1M6XZE5)
  D-erythro-1-(imidazol-4-yl)glycerol 3-phosphate = 3-(imidazol-4-yl)-2-oxopropyl phosphate + H2O [RHEA:11040]
  L-histidinol phosphate + H2O = L-histidinol + phosphate [RHEA:14465]
Step 7 of 9: histidinol-phosphate transaminase (EC 2.6.1.9). Genes: hisC (SAMN05443669_100297, A0A1M6XZA7)
  L-histidinol phosphate + 2-oxoglutarate = 3-(imidazol-4-yl)-2-oxopropyl phosphate + L-glutamate [RHEA:23744]
Step 9 of 9: histidinol dehydrogenase (EC 1.1.1.23). Genes: hisD (SAMN05443669_100298, A0A1M6XZS6)
  L-histidinol + 2 NAD(+) + H2O = L-histidine + 2 NADH + 3 H(+) [RHEA:20641]
